A KEGG organism pathway
Organism: Leuconostoc garlicum (Prokaryotes > Bacteria > Bacilli > Leuconostoc)
Derived from the reference map by orthology, which does not show that the pathway is active here.

Reactions:
  trans-3-Chloro-2-propene-1-ol => trans-3-Chloroallyl aldehyde. trans-3-Chloro-2-propene-1-ol + NAD+ <=> trans-3-Chloroallyl aldehyde + NADH + H+ (R05233, EC 1.1.1.1). Catalysed by acetaldehyde dehydrogenase / alcohol dehydrogenase: A9176_02125; alcohol dehydrogenase, propanol-preferring: A9176_01860.
  cis-3-Chloro-2-propene-1-ol => cis-3-Chloroallyl aldehyde. cis-3-Chloro-2-propene-1-ol + NAD+ <=> cis-3-Chloroallyl aldehyde + NADH + H+ (R05234, EC 1.1.1.1). Catalysed by acetaldehyde dehydrogenase / alcohol dehydrogenase: A9176_02125; alcohol dehydrogenase, propanol-preferring: A9176_01860.

Name of this pathway: Chloroalkane and chloroalkene degradation - Leuconostoc garlicum
KEGG pathway lgc00625
Class: Metabolism > Xenobiotics biodegradation and metabolism
